GMP biosynthesis in Cribrihabitans marinus

Class: Purine metabolism. Proteins placed by automatic annotation (unreviewed entries).

Sub-pathway: GMP from XMP (L-Gln route)
Step 1 of 1: GMP synthase (glutamine-hydrolyzing) (EC 6.3.5.2). Genes: guaA (SAMN05444007_103228, A0A1H6VRN9)
  XMP + L-glutamine + ATP + H2O = GMP + L-glutamate + AMP + diphosphate + 2 H(+) [RHEA:11680]
